A KEGG organism pathway
Organism: Xylanimonas protaetiae (Prokaryotes > Bacteria > Actinomycetota > Xylanimonas)
Projected from a reference pathway through KEGG orthologs, so not all of it need apply to this organism.

Reaction sequence 1 (genes listed for only part of it):
Step 1: GTP => Formamidopyrimidine nucleoside triphosphate. GTP + H2O <=> Formamidopyrimidine nucleoside triphosphate (R00428, EC 3.5.4.16). Catalysed by GTP cyclohydrolase IA: folE (ET471_03340).
Step 2: Formamidopyrimidine nucleoside triphosphate => 2,5-Diaminopyrimidine nucleoside triphosphate. Formamidopyrimidine nucleoside triphosphate + H2O <=> 2,5-Diaminopyrimidine nucleoside triphosphate + Formate (R05046, EC 3.5.4.16). Catalysed by GTP cyclohydrolase IA: folE.
Step 3: 2,5-Diaminopyrimidine nucleoside triphosphate <=> 2,5-Diamino-6-(5'-triphosphoryl-3',4'-trihydroxy-2'-oxopentyl)-amino-4-oxopyrimidine (R05048, EC 3.5.4.16). Catalysed by GTP cyclohydrolase IA: folE.
Step 4: 2,5-Diamino-6-(5'-triphosphoryl-3',4'-trihydroxy-2'-oxopentyl)-amino-4-oxopyrimidine => 7,8-Dihydroneopterin 3'-triphosphate. 7,8-Dihydroneopterin 3'-triphosphate + H2O <=> 2,5-Diamino-6-(5'-triphosphoryl-3',4'-trihydroxy-2'-oxopentyl)-amino-4-oxopyrimidine (R04639, EC 3.5.4.16). Catalysed by GTP cyclohydrolase IA: folE.
Step 5: 7,8-Dihydroneopterin 3'-triphosphate => Dihydroneopterin phosphate. 7,8-Dihydroneopterin 3'-triphosphate + H2O <=> Dihydroneopterin phosphate + Diphosphate (R04638, EC 3.6.1.67). Catalysed by dihydroneopterin triphosphate diphosphatase: ET471_02555.
Step 6: Dihydroneopterin phosphate => 7,8-Dihydroneopterin. Reaction R04621. No gene is listed for this step.
Step 7: 7,8-Dihydroneopterin => 6-(Hydroxymethyl)-7,8-dihydropterin. 7,8-Dihydroneopterin <=> Glycolaldehyde + 6-(Hydroxymethyl)-7,8-dihydropterin (R03504, EC 4.1.2.25). Catalysed by dihydroneopterin aldolase / 2-amino-4-hydroxy-6-hydroxymethyldihydropteridine diphosphokinase: folK (ET471_03330).
Step 8: 6-(Hydroxymethyl)-7,8-dihydropterin => 6-Hydroxymethyl-7,8-dihydropterin diphosphate. ATP + 6-(Hydroxymethyl)-7,8-dihydropterin <=> AMP + 6-Hydroxymethyl-7,8-dihydropterin diphosphate (R03503, EC 2.7.6.3). Catalysed by dihydroneopterin aldolase / 2-amino-4-hydroxy-6-hydroxymethyldihydropteridine diphosphokinase: folK.
Step 9: From the product of step 7: 6-(Hydroxymethyl)-7,8-dihydropterin => Dihydropteroate. Reaction R03066. No gene is listed for this step.
Step 10: From the product of step 8: 6-Hydroxymethyl-7,8-dihydropterin diphosphate => Dihydropteroate. Reaction R03067. No gene is listed for this step.
Step 11: Dihydropteroate => Dihydrofolate. ATP + Dihydropteroate + L-Glutamate <=> ADP + Orthophosphate + Dihydrofolate (R02237, EC 6.3.2.12, 6.3.2.17). Catalysed by dihydrofolate synthase / folylpolyglutamate synthase: ET471_11220.
Step 12: Dihydrofolate <=> Tetrahydrofolate. Tetrahydrofolate + NAD+ <=> Dihydrofolate + NADH + H+ (R00936, EC 1.5.1.3). Catalysed by dihydrofolate reductase: ET471_02920. Alternatively: Tetrahydrofolate + NADP+ <=> Dihydrofolate + NADPH + H+ (R00939, EC 1.5.1.3). Catalysed by dihydrofolate reductase: ET471_02920.

Further reactions:
- GTP => 2,5-Diamino-6-(5-phospho-D-ribosylamino)pyrimidin-4(3H)-one. GTP + 4 H2O <=> Formate + 2,5-Diamino-6-(5-phospho-D-ribosylamino)pyrimidin-4(3H)-one + 2 Orthophosphate (R00425, EC 3.5.4.25). Catalysed by 3,4-dihydroxy 2-butanone 4-phosphate synthase / GTP cyclohydrolase II: ribA (ET471_14355).
- GTP => (8S)-3',8-Cyclo-7,8-dihydroguanosine 5'-triphosphate. GTP + S-Adenosyl-L-methionine + Reduced acceptor <=> (8S)-3',8-Cyclo-7,8-dihydroguanosine 5'-triphosphate + 5'-Deoxyadenosine + L-Methionine + Acceptor (R09394, EC 4.1.99.22). Catalysed by GTP 3',8-cyclase: moaA (ET471_13890).
- (8S)-3',8-Cyclo-7,8-dihydroguanosine 5'-triphosphate => Precursor Z. (8S)-3',8-Cyclo-7,8-dihydroguanosine 5'-triphosphate + H2O <=> Precursor Z + Diphosphate (R11372, EC 4.6.1.17). Catalysed by cyclic pyranopterin monophosphate synthase: moaC (ET471_13945).
- Adenylated molybdopterin => Molybdoenzyme molybdenum cofactor. Adenylated molybdopterin + Molybdate <=> Molybdoenzyme molybdenum cofactor + AMP + H2O (R09735, EC 2.10.1.1). Catalysed by molybdopterin molybdotransferase: ET471_13905, ET471_13940.
- Dihydrofolate <=> Folate. Dihydrofolate + NAD+ <=> Folate + NADH + H+ (R02235, EC 1.5.1.3). Catalysed by dihydrofolate reductase: ET471_02920.
- Folate => Tetrahydrofolate. Tetrahydrofolate + 2 NAD+ <=> Folate + 2 NADH + 2 H+ (R00937, EC 1.5.1.3). Catalysed by dihydrofolate reductase: ET471_02920.
- Tetrahydrofolate <=> THF-L-glutamate. ATP + Tetrahydrofolate + L-Glutamate <=> ADP + Orthophosphate + THF-L-glutamate (R00942, EC 6.3.2.17). Catalysed by dihydrofolate synthase / folylpolyglutamate synthase: ET471_11220.
- Folate => Tetrahydrofolate. Tetrahydrofolate + 2 NADP+ <=> Folate + 2 NADPH + 2 H+ (R00940, EC 1.5.1.3). Catalysed by dihydrofolate reductase: ET471_02920.
- Dihydrofolate <=> Folate. Dihydrofolate + NADP+ <=> Folate + NADPH + H+ (R02236, EC 1.5.1.3). Catalysed by dihydrofolate reductase: ET471_02920.
- 4a-Hydroxytetrahydrobiopterin => Dihydrobiopterin. 4a-Hydroxytetrahydrobiopterin <=> Dihydrobiopterin + H2O (R04734, EC 4.2.1.96). Catalysed by 4a-hydroxytetrahydrobiopterin dehydratase: ET471_00400.
- 7,8-Dihydrobiopterin => Tetrahydrobiopterin. Tetrahydrobiopterin + NADP+ <=> 7,8-Dihydrobiopterin + NADPH + H+ (R11765, EC 1.5.1.3). Catalysed by dihydrofolate reductase: ET471_02920.
- Chorismate => 4-Amino-4-deoxychorismate. Chorismate + L-Glutamine <=> 4-Amino-4-deoxychorismate + L-Glutamate (R01716, EC 2.6.1.85). Catalysed by para-aminobenzoate synthetase component II: ET471_05410; para-aminobenzoate synthetase component I: ET471_15165.
- THF-polyglutamate <=> THF-polyglutamate. ATP + THF-polyglutamate(n) + L-Glutamate <=> ADP + Orthophosphate + THF-polyglutamate(n+1) (R04241, EC 6.3.2.17). Catalysed by dihydrofolate synthase / folylpolyglutamate synthase: ET471_11220.

Name of this pathway: Folate biosynthesis - Xylanimonas protaetiae
KEGG pathway xya00790
Class: Metabolism > Metabolism of cofactors and vitamins
